A KEGG organism pathway
Organism: Papilio machaon (common yellow swallowtail) (Eukaryotes > Animals > Insects > Lepidoptera)
Genes are placed on KEGG's reference pathway by orthology. The organism may not use every step.

Interactions and regulation (reference wiring, genes placed by orthology):
fj inhibits 106719383 [DCHS1_2]/106719384 [DCHS1_2].
106719383 [DCHS1_2]/106719384 [DCHS1_2] binds ft.
ft indirectly inhibits dachs.
dco activates ft by phosphorylation.
lft activates ft.
l(2)gl inhibits aPKC.
Gug binds ft.
fj activates ft.

Genes:
lft (106719041): LIX1-like protein [K16673]
fj (106708303): extracellular serine/threonine protein kinase four-jointed [K16674]
106719383: protein dachsous [K16507]
106719384: protein dachsous-like [K16507]
ft (106714965): cadherin-related tumor suppressor [K16669]
dco (106718061): casein kinase I isoform epsilon-like [K08960; EC 2.7.11.1]
Gug (106712321): LOW QUALITY PROTEIN: arginine-glutamic acid dipeptide repeats protein [K05628]
106711194: LOW QUALITY PROTEIN: thyroid receptor-interacting protein 6-like [K16676]
106717681: lipoma-preferred partner homolog [K16676]
dachs (106718896): unconventional myosin-XIX [K16677]
l(2)gl (106718023): lethal(2) giant larvae protein [K06094]
aPKC (106713102): atypical protein kinase C-like [K06069; EC 2.7.11.13]

The pathway described above: Hippo signaling pathway - fly - Papilio machaon (common yellow swallowtail)
KEGG pathway pmac04391
Class: Environmental Information Processing > Signal transduction
